One subsystem of EMBL GEMs Loktanella soesokkakensis CECT 8367, a genome-scale metabolic model of Loktanella soesokkakensis CECT 8367: 4 reactions and 4 genes.
The model file names no subsystems; reactions are grouped by the subsystem or pathway that their identifiers have in BiGG, VMH, KEGG or MetaCyc, so a group may be only a fragment of its pathway.

reaction | equation | compartment | EC | gene rule | PMID
Glycine C acetyltransferase  irreversible | L-2-Amino-3-oxobutanoate + CoA => Acetyl-CoA + Glycine | cytosol | 2.3.1.37 | CLV79_RS14875 [WP_085897571_1] | -
HSDx | L-Homoserine + NAD+ <=> L-Aspartate 4-semialdehyde + H+ + NADH | cytosol | 1.1.1.3 | CLV79_RS08160 [WP_085896070_1] | -
L-allo-Threonine Aldolase | L-Allo-threonine => Acetaldehyde + Glycine | cytosol | 4.1.2.5 | glyA [WP_085895608_1] or CLV79_RS07950 [WP_085896104_1] | -
Threonine aldolase | L-Threonine => Acetaldehyde + Glycine | cytosol | 4.1.2.5 | glyA [WP_085895608_1] or CLV79_RS07950 [WP_085896104_1] | -

Genes: CLV79_RS14875, CLV79_RS08160, glyA, CLV79_RS07950

Subsystem: Glycine, serine, alanine, and threonine metabolism